Organism: Polytolypa hystricis UAMH7299. Proteins placed by automatic annotation (unreviewed entries).

Member: molybdopterin synthase sulfurtransferase (EC 2.8.1.11); molybdopterin-synthase adenylyltransferase (EC 2.7.7.80). Genes: uba4 (AJ80_06641, A0A2B7XUS2)
  [molybdopterin-synthase sulfur-carrier protein]-C-terminal Gly-Gly-AMP + S-sulfanyl-L-cysteinyl-[cysteine desulfurase] + AH2 = [molybdopterin-synthase sulfur-carrier protein]-C-terminal-Gly-aminoethanethioate + L-cysteinyl-[cysteine desulfurase] + A + AMP + 2 H(+) [RHEA:48612]
  [molybdopterin-synthase sulfur-carrier protein]-C-terminal Gly-Gly + ATP + H(+) = [molybdopterin-synthase sulfur-carrier protein]-C-terminal Gly-Gly-AMP + diphosphate [RHEA:43616]
Member: tRNA carboxymethyluridine synthase (EC 2.3.1.311). Genes: AJ80_02537 (A0A2B7YS41)
  uridine(34) in tRNA + acetyl-CoA + S-adenosyl-L-methionine + H2O = 5-(carboxymethyl)uridine(34) in tRNA + 5'-deoxyadenosine + L-methionine + CoA + 2 H(+) [RHEA:61020]
Other members. Genes: URM1 (AJ80_06426, A0A2B7XVZ4), AJ80_06427 (A0A2B7XWN4), AJ80_03900 (A0A2B7Y5X7), NCS6 (AJ80_03761, A0A2B7Y6W1), AJ80_04905 (A0A2B7Y8A1), NCS2 (AJ80_03918, A0A2B7YEU3), AJ80_01617 (A0A2B7Z029), AJ80_00715 (A0A2B7Z1K4)

Pathway: 5-methoxycarbonylmethyl-2-thiouridine-tRNA biosynthesis (trna modification) in Polytolypa hystricis UAMH7299.
